Organism: Parapontixanthobacter aurantiacus. Proteins placed by automatic annotation (unreviewed entries).

Sub-pathway: glycine from L-serine
Step 1 of 1: glycine hydroxymethyltransferase (EC 2.1.2.1). Genes: glyA (GRI38_04110, A0A844ZDW6)
  (6R)-5,10-methylene-5,6,7,8-tetrahydrofolate + glycine + H2O = (6S)-5,6,7,8-tetrahydrofolate + L-serine [RHEA:15481]

Pathway: glycine biosynthesis (amino-acid biosynthesis) in Parapontixanthobacter aurantiacus.
